A KEGG organism pathway
Organism: Macrosteles quadrilineatus (aster leafhopper) (Eukaryotes > Animals > Insects > other Insecta)
Derived from the reference map by orthology, which does not show that the pathway is active here.

## Interactions and regulation (reference wiring, genes placed by orthology)
  Key: -> activation, -| inhibition, => induced expression, =| repressed expression, --- binding, -+- dissociation, ..> indirect effect, -/- lost interaction, ... state change.
  128996046 [TGFBR1]/129004745 [TGFBR1] -> 128999073 [SMAD3]
  ADP -> Lkb1
  Lkb1 -> AMPKalpha group (AMPKalpha, 128982347 [PRKAA], 128987154 [PRKAB], 128987221 [PRKAB]); foxo (phosphorylation)
  AMPKalpha group -> foxo (phosphorylation)
  AMP -> Lkb1
  Med -> 128999073 [SMAD3]
  128988974 [JNK]/128989684 [JNK] -> foxo (phosphorylation)
  128995821 [NLK]/128996546 [NLK] -| foxo (phosphorylation)
  128984242 [INS] group (128984242 [INS], 128984730 [INS], 128987144 [INS], 128987191 [INS], 128987991 [INS]) -> 128985042 [INSR] group (128985042 [INSR], 128986267 [INSR], 128986289 [INSR], 128986905 [INSR], 128996345 [INSR])
  homer -> Pi3K92E (indirect effect)
  Pi3K92E -> Phosphatidylinositol-3,4,5-trisphosphate
  Phosphatidylinositol-3,4,5-trisphosphate -> 129002125 [PDPK1]/129005550 [PDPK1]
  129002125 [PDPK1]/129005550 [PDPK1] -> IKKbeta; 128985719 [AKT]/128985807 [AKT]; 128994152 [SGK3]/129004784 [SGK3] (phosphorylation)
  128994152 [SGK3]/129004784 [SGK3] -| foxo (phosphorylation)
  128985719 [AKT]/128985807 [AKT] -> IKKbeta (phosphorylation)
  128985719 [AKT]/128985807 [AKT] -| foxo (phosphorylation)
  IKKbeta -| foxo (phosphorylation)
  IKKbeta -| 128989592 [PTEN]/128990101 [PTEN]
  128989592 [PTEN]/128990101 [PTEN] -| Phosphatidylinositol-3,4,5-trisphosphate (dephosphorylation)
  128996386 [P38] -> foxo (phosphorylation)
  129002783 [CDK2]/129002816 [CDK2] -| foxo (phosphorylation)
  128984602 [PRMT1]/128987843 [PRMT1]/129004933 [PRMT1] -> foxo (methylation)
  128999770 [USP7]/128999784 [USP7] -| foxo
  foxo => CycB3/128996352 [CCNB2]/128997277 [CCNB2]; CycG; polo group (polo, 128994307 [PLK1], 128995111 [PLK1], 128990718 [PLK4]); 128996979 [GADD45]/128996991 [GADD45]; BNIP3; 128995190 [ATG12]/129005468 [ATG12]; Atg8a; 128993800 [katE]/128995623 [katE]/128997783 [katE]; Sod2; 128996019 [pckA]; G6P; 129006008 [KLF2]; 129002086 [FBXO25_32]
  Egfr -> drk
  drk -> Sos
  Sos -> 128982358 [KRAS] group (128982358 [KRAS], 128996562 [KRAS], 129002395 [KRAS], 129002431 [KRAS])
  128982358 [KRAS] group -> 128992034 [BRAF]
  128992034 [BRAF] -> 129002106 [MAP2K1]/129002503 [MAP2K1] (phosphorylation)
  129002106 [MAP2K1]/129002503 [MAP2K1] -> rl (phosphorylation)
  rl -| foxo (phosphorylation)

## Genes
  128996046: TGF-beta receptor type-1-like isoform X1 [K04674; EC 2.7.11.30]
  129004745: TGF-beta receptor type-1-like isoform X1 [K04674; EC 2.7.11.30]
  Med (128982570): mothers against decapentaplegic homolog 4 isoform X1 [K04501]
  128999073: mothers against decapentaplegic homolog 3-like [K23605]
  Lkb1 (128986722): serine/threonine-protein kinase STK11 [K07298; EC 2.7.11.1]
  128982347: 5'-AMP-activated protein kinase catalytic subunit alpha-2-like isoform X1 [K07198; EC 2.7.11.31]
  AMPKalpha (129005581): 5'-AMP-activated protein kinase catalytic subunit alpha-2 isoform X1 [K07198; EC 2.7.11.31]
  128987154: 5'-AMP-activated protein kinase subunit beta-1-like [K07199]
  128987221: 5'-AMP-activated protein kinase subunit beta-1-like [K07199]
  128995821: LOW QUALITY PROTEIN: serine/threonine-protein kinase NLK-like [K04468; EC 2.7.11.24]
  128996546: serine/threonine-protein kinase NLK-like [K04468; EC 2.7.11.24]
  Skp2 (128994855): S-phase kinase-associated protein 2 isoform X1 [K03875]
  128988348: CREB-binding protein-like isoform X1 [K04498; EC 2.3.1.48]
  128988721: CREB-binding protein-like isoform X1 [K04498; EC 2.3.1.48]
  Sirt1 (128986305): NAD-dependent protein deacetylase sirtuin-1 [K11411; EC 2.3.1.286]
  128999770: ubiquitin carboxyl-terminal hydrolase 7-like isoform X1 [K11838; EC 3.4.19.12]
  128999784: ubiquitin carboxyl-terminal hydrolase 7-like isoform X1 [K11838; EC 3.4.19.12]
  128988974: stress-activated protein kinase JNK isoform X1 [K04440; EC 2.7.11.24]
  128989684: stress-activated protein kinase JNK isoform X1 [K04440; EC 2.7.11.24]
  128985780: insulin-like growth factor 1 receptor [K05087; EC 2.7.10.1]
  128984242: insulin-like [K04526]
  128984730: probable insulin-like peptide 1 [K04526]
  128987144: bombyxin A-3 homolog [K04526]
  128987191: bombyxin A-3 homolog [K04526]
  128987991: bombyxin A-2 homolog [K04526]
  128985042: uncharacterized protein LOC128985042 [K04527; EC 2.7.10.1]
  128986267: insulin receptor-like [K04527; EC 2.7.10.1]
  128986289: insulin receptor-like [K04527; EC 2.7.10.1]
  128986905: insulin-like peptide receptor [K04527; EC 2.7.10.1]
  128996345: insulin-like peptide receptor isoform X1 [K04527; EC 2.7.10.1]
  Pi3K92E (129002982): phosphatidylinositol 4,5-bisphosphate 3-kinase catalytic subunit delta isoform [K00922; EC 2.7.1.153]
  129002125: putative 3-phosphoinositide-dependent protein kinase 2 isoform X1 [K06276; EC 2.7.11.1]
  129005550: putative 3-phosphoinositide-dependent protein kinase 2 isoform X1 [K06276; EC 2.7.11.1]
  IKKbeta (128985549): inhibitor of nuclear factor kappa-B kinase subunit alpha [K04467; EC 2.7.11.10]
  128989592: phosphatidylinositol 3,4,5-trisphosphate 3-phosphatase and dual-specificity protein phosphatase PTEN-like isoform X1 [K01110; EC 3.1.3.16, 3.1.3.48, 3.1.3.67]
  128990101: phosphatidylinositol 3,4,5-trisphosphate 3-phosphatase and dual-specificity protein phosphatase PTEN-like isoform X1 [K01110; EC 3.1.3.16, 3.1.3.48, 3.1.3.67]
  128985719: RAC serine/threonine-protein kinase-like [K04456; EC 2.7.11.1]
  128985807: RAC serine/threonine-protein kinase-like [K04456; EC 2.7.11.1]
  128994152: serine/threonine-protein kinase Sgk2-like [K13304; EC 2.7.11.1]
  129004784: serine/threonine-protein kinase Sgk2-like [K13304; EC 2.7.11.1]
  foxo (128983475): forkhead box protein O [K09408]
  homer (128996205): homer protein homolog 1 [K15010]
  Egfr (128993909): epidermal growth factor receptor isoform X1 [K04361; EC 2.7.10.1]
  drk (129000112): growth factor receptor-bound protein 2 [K04364]
  Sos (128997767): protein son of sevenless isoform X1 [K03099]
  128982358: GTPase HRas [K07827]
  128996562: GTPase HRas [K07827]
  129002395: GTPase HRas-like [K07827]
  129002431: GTPase HRas-like [K07827]
  128992034: raf homolog serine/threonine-protein kinase Raf [K04365; EC 2.7.11.1]
  129002106: dual specificity mitogen-activated protein kinase kinase dSOR1-like isoform X1 [K04368; EC 2.7.12.2]
  129002503: dual specificity mitogen-activated protein kinase kinase dSOR1-like isoform X1 [K04368; EC 2.7.12.2]
  rl (128990391): mitogen-activated protein kinase 1 [K04371; EC 2.7.11.24]
  128996386: mitogen-activated protein kinase p38b-like isoform X1 [K04441; EC 2.7.11.24]
  129002783: cyclin-dependent kinase 2-like [K02206; EC 2.7.11.22]
  129002816: cyclin-dependent kinase 2-like [K02206; EC 2.7.11.22]
  128984602: protein arginine N-methyltransferase 1-like [K11434; EC 2.1.1.319]
  128987843: protein arginine N-methyltransferase 1-like [K11434; EC 2.1.1.319]
  129004933: protein arginine N-methyltransferase 1-like [K11434; EC 2.1.1.319]
  128986439: fork head domain transcription factor slp2-like [K09385]
  128996352: G2/mitotic-specific cyclin-B2-like [K21770]
  128997277: G2/mitotic-specific cyclin-B2-like [K21770]
  CycB3 (129001446): G2/mitotic-specific cyclin-B3 [K21771]
  CycG (128992735): cyclin G isoform X1 [K10146]
  polo (128991835): serine/threonine-protein kinase polo [K06631; EC 2.7.11.21]
  128994307: serine/threonine-protein kinase PLK2-like [K06631; EC 2.7.11.21]
  128995111: serine/threonine-protein kinase PLK2-like [K06631; EC 2.7.11.21]
  128990718: serine/threonine-protein kinase PLK4-like [K08863; EC 2.7.11.21]
  128996979: growth arrest and DNA damage-inducible protein GADD45 gamma-like [K04402]
  128996991: growth arrest and DNA damage-inducible protein GADD45 gamma-like [K04402]
  BNIP3 (128983640): BCL2/adenovirus E1B 19 kDa protein-interacting protein 3 [K15464]
  128995190: autophagy protein 12-like [K08336]
  129005468: autophagy protein 12-like [K08336]
  Atg8a (128990745): gamma-aminobutyric acid receptor-associated protein [K08341]
  128993800: catalase [K03781; EC 1.11.1.6]
  128995623: catalase-like [K03781; EC 1.11.1.6]
  128997783: catalase-like [K03781; EC 1.11.1.6]
  Sod2 (128989750): superoxide dismutase [Mn], mitochondrial isoform X1 [K04564; EC 1.15.1.1]
  128996019: phosphoenolpyruvate carboxykinase [GTP]-like isoform X1 [K01596; EC 4.1.1.32]
  G6P (128998326): glucose-6-phosphatase 3 [K01084; EC 3.1.3.9]
  129006008: Krueppel-like factor 4 [K17845]
  129002086: F-box only protein 32 [K10305]
  128991571: 5'-AMP-activated protein kinase subunit gamma-2-like
  128993491: 5'-AMP-activated protein kinase subunit gamma-2-like isoform X1

The pathway described above: FoxO signaling pathway - Macrosteles quadrilineatus (aster leafhopper)
KEGG pathway mqu04068
Class: Environmental Information Processing > Signal transduction
